Organism: Desulforamulus ferrireducens. Proteins placed by automatic annotation (unreviewed entries).

Sub-pathway: L-glutamate 5-semialdehyde from L-glutamate
Step 1 of 2: glutamate 5-kinase (EC 2.7.2.11). Genes: proB (B0537_05610, A0A1S6IV09)
  L-glutamate + ATP = L-glutamyl 5-phosphate + ADP [RHEA:14877]
Step 2 of 2: glutamate-5-semialdehyde dehydrogenase (EC 1.2.1.41). Genes: proA (B0537_05605, A0A1S6IV00)
  L-glutamate 5-semialdehyde + phosphate + NADP(+) = L-glutamyl 5-phosphate + NADPH + H(+) [RHEA:19541]

Sub-pathway: L-proline from L-glutamate 5-semialdehyde
Step 1 of 1: pyrroline-5-carboxylate reductase (EC 1.5.1.2). Genes: proC (B0537_05600, A0A1S6IUZ9)
  L-proline + NADP(+) = (S)-1-pyrroline-5-carboxylate + NADPH + 2 H(+) [RHEA:14109]
  L-proline + NAD(+) = (S)-1-pyrroline-5-carboxylate + NADH + 2 H(+) [RHEA:14105]

Pathway: L-proline biosynthesis (amino-acid biosynthesis) in Desulforamulus ferrireducens.
